Cell wall organisation > hemicellulose > heteromannan > biosynthesis > mannan synthase activities
Lotus japonicus, MapMan bin assignment (PLAZA 5.0)

Identifier: 21.2.3.1.1
Parent bin: Cell wall organisation > hemicellulose > heteromannan > biosynthesis
Child terms with annotated genes: Cell wall organisation > hemicellulose > heteromannan > biosynthesis > mannan synthase activities > mannan synthase (CSLA) (5); Cell wall organisation > hemicellulose > heteromannan > biosynthesis > mannan synthase activities > mannan synthase (CSLD) (9)

Cell wall organisation > hemicellulose > heteromannan > biosynthesis > mannan synthase activities > mannan synthase (CSLA) (5):
- Lj1g0004373
- Lj3g0024170
- Lj1g0025215
- Lj5g0008082
- Lj5g0004365

Cell wall organisation > hemicellulose > heteromannan > biosynthesis > mannan synthase activities > mannan synthase (CSLD) (9):
Lj1g0000017, Lj1g0012511, Lj1g0004490, Lj2g0011480, LjContig00222g0016282, Lj2g0021858, Lj6g0027539, Lj2g0012712, Lj3g0017810
